Protein neddylation in Talaromyces pinophilus

Class: Protein modification. Proteins placed by automatic annotation (unreviewed entries).

Other members. Genes: TCE0_015r02522 (A0A6V8H0U7), TCE0_015r02434 (A0A6V8H141)
